# Carbapenem biosynthesis - Melittangium boletus
KEGG pathway mbd00332
Organism: Melittangium boletus (Prokaryotes > Bacteria > Myxococcota > Melittangium)
Derived from the reference map by orthology, which does not show that the pathway is active here.
Only part of this genome's gene assignments is listed here.
Class: Metabolism > Biosynthesis of other secondary metabolites

Reactions
  L-Glutamate => L-Glutamyl 5-phosphate. ATP + L-Glutamate <=> ADP + L-Glutamyl 5-phosphate (R00239, EC 2.7.2.11). Catalysed by glutamate 5-kinase: MEBOL_004861.
  L-Glutamyl 5-phosphate => L-Glutamate 5-semialdehyde. L-Glutamate 5-semialdehyde + Orthophosphate + NADP+ <=> L-Glutamyl 5-phosphate + NADPH + H+ (R03313, EC 1.2.1.41). Catalysed by glutamate-5-semialdehyde dehydrogenase: MEBOL_004696.
